Organism: Anoxybacillus mongoliensis. Proteins placed by automatic annotation (unreviewed entries).

Sub-pathway: spermidine from putrescine
Step 1 of 1: spermidine synthase (EC 2.5.1.16). Genes: speE (HNR43_001449, A0A7W8JEG2), speE (HNR43_001889, A0A7W8JF54)
  S-adenosyl 3-(methylsulfanyl)propylamine + putrescine = S-methyl-5'-thioadenosine + spermidine + H(+) [RHEA:12721]

Pathway: spermidine biosynthesis (amine and polyamine biosynthesis) in Anoxybacillus mongoliensis.
